UMP biosynthesis via salvage pathway in Borrelia crocidurae DOU

Class: Pyrimidine metabolism. Proteins placed by automatic annotation (unreviewed entries).

Sub-pathway: UMP from uridine
Step 1 of 1: uridine/cytidine kinase (EC 2.7.1.48). Genes: udk (BCD_0018, W5SG48)
  cytidine + ATP = CMP + ADP + H(+) [RHEA:24674]
  uridine + ATP = UMP + ADP + H(+) [RHEA:16825]
